Phosphatidylglycerol biosynthesis in Roseinatronobacter monicus

Class: Phospholipid metabolism. Proteins placed by automatic annotation (unreviewed entries).

Sub-pathway: phosphatidylglycerol from CDP-diacylglycerol
Step 2 of 2: phosphatidylglycerophosphatase (EC 3.1.3.27). Genes: BD293_2140 (A0A543KEN1)
  a 1,2-diacyl-sn-glycero-3-phospho-(1'-sn-glycero-3'-phosphate) + H2O = a 1,2-diacyl-sn-glycero-3-phospho-(1'-sn-glycerol) + phosphate [RHEA:33751]
